Phenylacetate degradation in Anaeromyxobacter diazotrophicus

Class: Aromatic compound metabolism. Proteins placed by automatic annotation (unreviewed entries).

Member: phenylacetate--CoA ligase (EC 6.2.1.30). Genes: paaK-2 (AMYX_42260, A0A7I9VSU3)
  2-phenylacetate + ATP + CoA = phenylacetyl-CoA + AMP + diphosphate [RHEA:20956]
